Pathway: Two-component system - Limosilactobacillus frumenti
KEGG pathway lfn02020
Organism: Limosilactobacillus frumenti (Prokaryotes > Bacteria > Bacilli > Limosilactobacillus)
Derived from the reference map by orthology, which does not show that the pathway is active here.
Class: Environmental Information Processing > Signal transduction

Two-component signal transduction systems enable bacteria to sense, respond, and adapt to changes in their environment or in their intracellular state. Each two-component system consists of a sensor protein-histidine kinase (HK) and a response regulator (RR). In the prototypical two-component pathway, the sensor HK phosphorylates its own conserved His residue in response to a signal(s) in the environment. Subsequently, the phosphoryl group of HK is transferred onto a specific Asp residue on the RR. The activated RR can then effect changes in cellular physiology, often by regulating gene expression. Two-component pathways thus often enable cells to sense and respond to stimuli by inducing changes in transcription.

Interactions and regulation (reference wiring, genes placed by orthology):
* Key: -> activation, -| inhibition, => induced expression, =| repressed expression, --- binding, -+- dissociation, ..> indirect effect, -/- lost interaction, ... state change.
* walK -> LF145_00090 [vicR] (phosphorylation)
* Bacitracin is linked to the complex of LF145_08210 [braE] + LF145_08205 [braD] (relation type not given)
* LF145_05580 [arlS] -> LF145_05585 [arlR] (phosphorylation)
* LF145_04725 [lytS] -> LF145_04720 [lytT] (phosphorylation)
* LF145_04720 [lytT] => LF145_04715 [lrgA]; LF145_04710 [lrgB]
* L-Glutamine is linked to LF145_07835 [glnK] (relation type not given)
* LF145_07835 [glnK] -> LF145_02170 [glnL]/LF145_07825 [glnL]/LF145_07840 [glnL] (phosphorylation)
* LF145_08210 [braE] -> LF145_08200 [braS]
* LF145_08200 [braS] -> LF145_08195 [braR] (phosphorylation)
* LF145_08195 [braR] => LF145_08205 [braD]; LF145_08210 [braE]

Genes:
* LF145_00115: PDZ domain-containing protein [K04771; EC 3.4.21.107]
* walK (LF145_00095): cell wall metabolism sensor histidine kinase WalK [K07652; EC 2.7.13.3]
* LF145_00090: response regulator transcription factor [K07668]
* dnaA (LF145_00005): chromosomal replication initiator protein DnaA [K02313]
* LF145_08210: ABC transporter permease [K19084]
* LF145_08205: ABC transporter ATP-binding protein [K19083]
* LF145_08200: HAMP domain-containing histidine kinase [K19081; EC 2.7.13.3]
* LF145_08195: response regulator transcription factor [K19082]
* dltA (LF145_01280): D-alanine--poly(phosphoribitol) ligase subunit DltA [K03367; EC 6.1.1.13]
* dltB (LF145_01275): D-alanyl-lipoteichoic acid biosynthesis protein DltB [K03739]
* dltC (LF145_01270): D-alanine--poly(phosphoribitol) ligase subunit DltC [K14188; EC 6.1.1.13]
* dltD (LF145_01265): D-alanyl-lipoteichoic acid biosynthesis protein DltD [K03740]
* mprF (LF145_07285): bifunctional lysylphosphatidylglycerol flippase/synthetase MprF [K14205; EC 2.3.2.3]
* LF145_05580: HAMP domain-containing histidine kinase [K18940; EC 2.7.13.3]
* LF145_05585: response regulator transcription factor [K18941]
* LF145_04725: sensor histidine kinase [K07704; EC 2.7.13.3]
* LF145_04720: response regulator [K07705]
* LF145_04715: murein hydrolase regulator LrgA [K05338]
* LF145_04710: antiholin LrgB [K05339]
* LF145_05455: glutamine synthetase [K01915; EC 6.3.1.2]
* LF145_08515: acetyl-CoA C-acetyltransferase [K00626; EC 2.3.1.9]
* LF145_00735: MFS transporter [K11382]
* LF145_07835: ATP-binding protein [K07717; EC 2.7.13.3]
* LF145_02170: response regulator [K07719]
* LF145_07825: response regulator [K07719]
* LF145_07840: response regulator [K07719]
* LF145_02645: cytochrome ubiquinol oxidase subunit I [K00425; EC 7.1.1.7]
* cydB (LF145_02650): cytochrome d ubiquinol oxidase subunit II [K00426; EC 7.1.1.7]
* LF145_01240: low molecular weight phosphotyrosine protein phosphatase [K25307; EC 3.1.3.48]
* LF145_06465: UDP-N-acetylglucosamine 2-epimerase (non-hydrolyzing) [K01791; EC 5.1.3.14]
